Organism: Schrenkiella parvula
Source: MapMan bin assignment (PLAZA 5.0)

Genes assigned to this bin (10):
Sp2g00080, Sp2g20250, Sp3g03720, Sp3g16790, Sp3g20180, Sp5g10640, Sp5g13770, Sp6g17450, Sp6g20010, Sp7g00140

MapMan bin: Protein modification > phosphorylation > STE protein kinase superfamily > protein kinase (MAP3K-WNK)
Identifier: 18.4.2.4
Parent bin: Protein modification > phosphorylation > STE protein kinase superfamily
